One subsystem of Gut microbiome atlas model msp_0310, a genome-scale metabolic model of Barnesiella sp. An22 (metagenomic species pangenome msp_0310): 58 reactions.
The model file names no subsystems; reactions are grouped by the subsystem or pathway that their identifiers have in BiGG, VMH, KEGG or MetaCyc, so a group may be only a fragment of its pathway.

1. ATP phosphohydrolase (protein-secreting), EC 3.6.1.3, 3.6.1.5, 3.6.1.8, 3.6.1.15, 3.6.3.1, 3.6.3.2, 3.6.3.3, 3.6.3.4, 3.6.3.5, 3.6.3.6, 3.6.3.7, 3.6.3.8, 3.6.3.9, 3.6.3.10, 3.6.3.11, 3.6.3.12, 3.6.3.14, 3.6.3.15, 3.6.3.16, 3.6.3.17, 3.6.3.18, 3.6.3.19, 3.6.3.20, 3.6.3.21, 3.6.3.22, 3.6.3.23, 3.6.3.24, 3.6.3.25, 3.6.3.26, 3.6.3.27, 3.6.3.28, 3.6.3.29, 3.6.3.30, 3.6.3.31, 3.6.3.32, 3.6.3.33, 3.6.3.34, 3.6.3.35, 3.6.3.36, 3.6.3.37, 3.6.3.38, 3.6.3.39, 3.6.3.40, 3.6.3.41, 3.6.3.42, 3.6.3.43, 3.6.3.44, 3.6.3.46, 3.6.3.47, 3.6.3.48, 3.6.3.49, 3.6.3.50, 3.6.3.51, 3.6.3.52, 3.6.3.53, 3.6.4.1, 3.6.4.2, 3.6.4.3, 3.6.4.4, 3.6.4.5, 3.6.4.6, 3.6.4.7, 3.6.4.8, 3.6.4.9, 3.6.4.10, 3.6.4.11, 3.6.1.-
   H2O + ATP -> ADP + Phosphate + H+  (cytosol)

2. ATP pyrophosphate-lyase (cyclizing), EC 4.6.1.1
   ATP -> PPi + cAMP  (cytosol)

3. ATP:AMP phosphotransferase, EC 2.7.4.3
   ATP + AMP <-> 2 ADP  (cytosol)

4. AMP phosphoribohydrolase, EC 3.2.2.4
   H2O + AMP <-> ribose-5-phosphate + Adenine  (cytosol)

5. AMP:pyrophosphate phosphoribosyltransferase, EC 2.4.2.7, 2.4.2.8
   PRPP + Adenine -> PPi + AMP  (cytosol)

6. Adenosine:orthophosphate ribosyltransferase, EC 2.4.2.1
   Phosphate + H+ + Adenosine <-> Adenine + Ribose 1-phosphate  (cytosol)

7. Deoxyadenosine:orthophosphate ribosyltransferase, EC 2.4.2.1, 2.4.2.4
   Phosphate + H+ + Deoxyadenosine <-> Adenine + deoxyribose-1-phosphate  (cytosol)

8. Deoxyguanosine:orthophosphate ribosyltransferase, EC 2.4.2.1, 2.4.2.4
   Phosphate + H+ + Deoxyguanosine <-> Guanine + deoxyribose-1-phosphate  (cytosol)

9. GMP:pyrophosphate phosphoribosyltransferase, EC 2.4.2.7, 2.4.2.8, 2.4.2.22
   PRPP + Guanine -> PPi + GMP  (cytosol)

10. ATP:(d)GMP phosphotransferase, EC 2.7.4.8
   ATP + GMP <-> ADP + GDP  (cytosol)

11. Guanosine 5'-monophosphate phosphohydrolase, EC 3.1.3.5, 3.1.3.5
   H2O + GMP -> Phosphate + H+ + Guanosine  (cytosol)

12. ATP:inosine 5'-phosphotransferase, EC 2.7.1.73
   ATP + Guanosine -> ADP + GMP  (cytosol)

13. Xanthosine-5'-phosphate:ammonia ligase (AMP-forming), EC 6.3.4.1, 6.3.5.2
   ATP + NH3 + XMP <-> PPi + AMP + H+ + GMP  (cytosol)

14. guanosine:orthophosphate ribosyltransferase, EC 2.4.2.1, 2.4.2.15
   Phosphate + H+ + Guanosine <-> Guanine + Ribose 1-phosphate  (cytosol)

15. Guanine aminohydrolase, EC 3.5.4.3
   H2O + H+ + Guanine -> NH3 + XAN  (cytosol)

16. XMP:pyrophosphate phosphoribosyltransferase, EC 2.4.2.22, 2.4.2.8
   PRPP + XAN -> PPi + XMP  (cytosol)

17. IMP:NAD+ oxidoreductase, EC 1.1.1.205
   H2O + NAD + IMP <-> NADH + H+ + XMP  (cytosol)

18. Xanthosine-5'-phosphate:L-glutamine amido-ligase (AMP-forming), EC 6.3.5.2
   H2O + ATP + L-Glutamine + XMP -> PPi + AMP + L-Glutamate + H+ + GMP  (cytosol)

19. Xanthosine 5'-phosphate phosphohydrolase, EC 3.1.3.5, 3.1.3.5
   H2O + XMP -> Phosphate + H+ + Xanthosine  (cytosol)

20. Xanthosine:orthophosphate ribosyltransferase, EC 2.4.2.1
   Phosphate + H+ + Xanthosine <-> XAN + Ribose 1-phosphate  (cytosol)

21. inosine:orthophosphate ribosyltransferase, EC 2.4.2.1, 2.4.2.15
   Phosphate + H+ + Inosine <-> HYXN + Ribose 1-phosphate  (cytosol)

22. IMP:pyrophosphate phosphoribosyltransferase, EC 2.4.2.8
   PRPP + HYXN -> PPi + IMP  (cytosol)

23. Inosine 5'-monophosphate phosphohydrolase, EC 3.1.3.5, 3.1.3.5
   H2O + IMP -> Phosphate + H+ + Inosine  (cytosol)

24. ATP:inosine 5'-phosphotransferase, EC 2.7.1.73
   ATP + Inosine -> ADP + IMP  (cytosol)

25. IMP 1,2-hydrolase (decyclizing), EC 3.5.4.10
   H2O + IMP <-> FAICAR  (cytosol)

26. IMP:L-aspartate ligase (GDP-forming), EC 6.3.4.4
   GTP + L-Aspartate + IMP <-> Phosphate + GDP + 2 H+ + Adenylosuccinate  (cytosol)

27. N6-(1,2-Dicarboxyethyl)AMP AMP-lyase, EC 4.3.2.2
   Adenylosuccinate <-> AMP + Fumarate  (cytosol)

28. 1-(5'-Phosphoribosyl)-5-amino-4-(N-succinocarboxamide)-imidazole, EC 4.3.2.2
   SAICAR <-> Fumarate + AICAR  (cytosol)

29. 10-Formyltetrahydrofolate:5'-phosphoribosyl-5-amino-4-, EC 2.1.2.3
   10-Formyltetrahydrofolate + AICAR -> Tetrahydrofolate + FAICAR  (cytosol)

30. Deoxyinosine:orthophosphate ribosyltransferase, EC 2.4.2.1, 2.4.2.4
   Phosphate + H+ + Deoxyinosine <-> HYXN + deoxyribose-1-phosphate  (cytosol)

31. Adenosine 5'-monophosphate phosphohydrolase, EC 3.1.3.5, 3.1.3.5
   H2O + AMP -> Phosphate + H+ + Adenosine  (cytosol)

32. ATP:adenosine 5'-phosphotransferase, EC 2.7.1.20, 2.7.1.74
   ATP + Adenosine -> ADP + AMP  (cytosol)

33. P1,P4-Bis(5'-adenosyl) tetraphosphate nucleotidohydrolase, EC 3.6.1.17
   H2O + AppppA -> ATP + AMP  (cytosol)

34. Guanosine 5'-triphosphate pyrophosphohydrolase, EC 3.6.1.8, 3.6.1.19
   H2O + GTP -> PPi + GMP  (cytosol)

35. ATP:GTP 3'-pyrophosphotransferase, EC 2.7.6.5
   ATP + GTP -> AMP + Guanosine 5'-triphosphate,3'-diphosphate  (cytosol)

36. Guanosine 3'-diphosphate 5'-triphosphate 5'-phosphohydrolase, EC 3.6.1.11, 3.6.1.40
   H2O + Guanosine 5'-triphosphate,3'-diphosphate -> Phosphate + H+ + Guanosine 3',5'-bis(diphosphate)  (cytosol)

37. GTP:pyruvate O2-phosphotransferase, EC 2.7.1.40
   GDP + Phosphoenolpyruvate -> Pyruvate + GTP  (cytosol)

38. GTP pyrophosphate-lyase (cyclizing), EC 4.6.1.1, 4.6.1.2
   GTP -> PPi + cGMP  (cytosol)

39. Inosine 5'-triphosphate pyrophosphohydrolase, EC 3.6.1.8, 3.6.1.19
   H2O + ITP -> PPi + IMP  (cytosol)

40. ADPribose ribophosphohydrolase, EC 3.6.1.13
   H2O + ADPribose -> AMP + ribose-5-phosphate  (cytosol)

41. 5-Phosphoribosylamine:pyrophosphate phosphoribosyltransferase, EC 2.4.2.14
   H2O + L-Glutamine + PRPP -> PPi + L-Glutamate + 5-Phosphoribosylamine  (cytosol)

42. 5-Phospho-D-ribosylamine:glycine ligase (ADP-forming), EC 6.3.4.13
   ATP + Glycine + 5-Phosphoribosylamine -> ADP + Phosphate + H+ + GAR  (cytosol)

43. 10-Formyltetrahydrofolate:5'-phosphoribosylglycinamide, EC 2.1.2.2
   10-Formyltetrahydrofolate + GAR -> H+ + Tetrahydrofolate + N-Formyl-GAR  (cytosol)

44. 5'-Phosphoribosylformylglycinamide:L-glutamine amido-ligase, EC 6.3.5.3
   H2O + ATP + L-Glutamine + N-Formyl-GAR -> ADP + Phosphate + L-Glutamate + H+ + 5'-Phosphoribosylformylglycinamidine  (cytosol)

45. 2-(Formamido)-N1-(5-phosphoribosyl)acetamidine cyclo-ligase, EC 6.3.3.1
   ATP + 5'-Phosphoribosylformylglycinamidine <-> ADP + Phosphate + H+ + AIR  (cytosol)

46. XTP pyrophosphohydrolase, EC 3.6.1.19
   H2O + XTP -> PPi + XMP  (cytosol)

47. 2'-Deoxyinosine-5'-triphosphate pyrophosphohydrolase, EC 3.6.1.19
   H2O + dITP -> PPi + dIMP  (cytosol)

48. 1-(5'-Phosphoribosyl)-5-amino-4-imidazolecarboxamide:pyrophosphate, EC 2.4.2.7
   PRPP + 5-Amino-4-imidazolecarboxyamide -> PPi + AICAR  (cytosol)

49. 1-(5-Phosphoribosyl)-5-amino-4-carboxyimidazole:L-aspartate ligase, EC 6.3.2.6
   ATP + L-Aspartate + 5'-Phosphoribosyl-4-carboxy-5-aminoimidazole -> ADP + Phosphate + 2 H+ + SAICAR  (cytosol)

50. 5-Hydroxyisourate amidohydrolase, EC 3.5.2.17
   H2O + 5-Hydroxyisourate -> H+ + 5-Hydroxy-2-oxo-4-ureido-2,5-dihydro-1H-imidazole-5-carboxylate  (cytosol)

51. 5-carboxyamino-1-(5-phospho-D-ribosyl)imidazole carboxymutase, EC 5.4.99.18
   5'-Phosphoribosyl-4-carboxy-5-aminoimidazole -> H+ + 5-phosphoribosyl-5-carboxyaminoimidazole  (cytosol)

52. Ribonucleotide reductase: GDP, EC 1.17.4.1
   GDP + trdrd -> H2O + dGDP + trdox  (cytosol)

53. dATP:pyruvate O2-phosphotransferase, EC 2.7.1.40
   Phosphoenolpyruvate + dGDP -> Pyruvate + dGTP  (cytosol)

54. 2'-Deoxyguanosine 5'-triphosphate pyrophosphohydrolase, EC 3.6.1.19
   H2O + dGTP -> PPi + dGMP  (cytosol)

55. 2'-Deoxyguanosine 5'-monophosphate phosphohydrolase, EC 3.1.3.5, 3.1.3.5
   H2O + dGMP -> Phosphate + H+ + Deoxyguanosine  (cytosol)

56. dGTP triphosphohydrolase, EC 3.1.5.1
   H+ + Deoxyguanosine + Triphosphate -> H2O + dGTP  (cytosol)

57. ATP:(d)GMP phosphotransferase, EC 2.7.4.12, 2.7.4.8
   ATP + dGMP <-> ADP + dGDP  (cytosol)

58. Ribonucleotide reductase: GTP, EC 1.17.4.2
   GTP + trdrd -> H2O + dGTP + trdox  (cytosol)

Subsystem: Purine metabolism